Purine salvage in Sphaerochaeta pleomorpha Grapes

Genome GCF_000236685.1 (Spirochaetota); 5 of 5 orthologous groups present.

- DeoD, Purine-nucleoside phosphorylase (COG0813; EC 2.4.2.1): SPIGRAPES_RS02980 (WP_014269299.1, 235 aa), SPIGRAPES_RS05270 (WP_014269736.1, 239 aa)
- XapA, Purine nucleoside phosphorylase (COG0005; EC 2.4.2.1): SPIGRAPES_RS01260 (WP_014268967.1, 257 aa), SPIGRAPES_RS09900 (WP_014270620.1, 276 aa), SPIGRAPES_RS16310 (WP_014271863.1, 237 aa)
- Apt, Adenine/guanine phosphoribosyltransferases (COG0503; EC 2.4.2.7): SPIGRAPES_RS02620 (WP_014269230.1, 177 aa)
- HptA, Hypoxanthine-guanine phosphoribosyltransferase (COG0634; EC 2.4.2.8): SPIGRAPES_RS06595 (WP_014269990.1, 185 aa)
- Hpt1, Hypoxanthine phosphoribosyltransferase (COG2236; EC  2.4.2.8;EC 2.4.2.22): SPIGRAPES_RS01810 (WP_041384841.1, 205 aa), SPIGRAPES_RS06600 (WP_014269991.1, 186 aa)
